Organism: Homo sapiens

Components:
1. ATXN1L (Ataxin-1-like, UniProt P0C7T5)
2. ATXN1 (Ataxin-1, UniProt P54253)
3. CIC (Protein capicua homolog, UniProt Q96RK0)
4. ZBTB18 (Zinc finger and BTB domain-containing protein 18, UniProt Q99592)

hu.MAP: huMAP3_13266.1
Evidence: machine learning method evidence used in automatic assertion (ECO:0008004)

Complex: Predicted complex ATXN1-ATXN1L-CIC-ZBTB18
Complex Portal accession: CPX-16277